Ribosome biogenesis in eukaryotes - Brumicola nitratireducens
KEGG pathway gni03008
Organism: Brumicola nitratireducens (Prokaryotes > Bacteria > other Gammaproteobacteria > Brumicola)
Derived from the reference map by orthology, which does not show that the pathway is active here.
Class: Genetic Information Processing > Translation

Ribosomes are the cellular factories responsible for making proteins. In eukaryotes, ribosome biogenesis involves the production and correct assembly of four rRNAs and about 80 ribosomal proteins. It requires hundreds of factors not present in the mature particle. In the absence of these proteins, ribosome biogenesis is stalled and cell growth is terminated even under optimal growth conditions. The primary pre-rRNA transcript is assembled into the 90S pre-ribosome, which contains both 40S and 60S assembly factors. Within this complex, the pre-rRNA is cleaved. pre-60S ribosomes are subjected to several sequential processing steps in the nucleoplasm involving numerous assembly intermediates before it is exported to the cytoplasm and matured into the 60S ribosomal subunit. The pre-40S ribosome is matured to the small ribosomal subunit in the cytoplasm by cleavage.

Genes:
rnc (GNIT_1087): ribonuclease III [K03685; EC 3.1.26.3]
orn (GNIT_2972): oligoribonuclease [K13288; EC 3.1.-.-]
GNIT_3244: putative RIO kinase 1 [K07178; EC 2.7.11.1]
